Organism: Pradoshia eiseniae. Proteins placed by automatic annotation (unreviewed entries).

Member: thymidylate synthase (EC 2.1.1.45). Genes: thyA (CYL18_03730, A0A2S7N4N8)
  dUMP + (6R)-5,10-methylene-5,6,7,8-tetrahydrofolate = 7,8-dihydrofolate + dTMP [RHEA:12104]

Pathway: dTTP biosynthesis (pyrimidine metabolism) in Pradoshia eiseniae.
